Amino sugar and nucleotide sugar metabolism in Olsenella timonensis
Subsystem of 1805478.3 (emmamglass/ProbioticsAndWomensHealth), a genome-scale metabolic model of Olsenella timonensis. It holds 19 reactions and 22 genes.
The model file names no subsystems; reactions are grouped by the subsystem or pathway that their identifiers have in BiGG, VMH, KEGG or MetaCyc, so a group may be only a fragment of its pathway.
The model names genes by KEGG entries, such as dpy:BA022_00765. These are probably homologs, not this organism's own genes.

- UDP-L-Ara4O + L-Glutamate <-> UDP-L-Ara4N + 2-Oxoglutarate in the cytosol. rxn07474 (EC 2.6.1.87, 2.6.1.92), encoded by dpy:BA022_00765.
- Phosphoenolpyruvate + 2,4-Bis(acetamido)-2,4,6-trideoxy-beta-L-altropyranose + H2O -> 5,7-Bis(acetylamino)-3,5,7,9-tetradeoxy-L-glycero-alpha-L-manno-2-nonulopyranosonic acid + Phosphate in the cytosol. phosphoenolpyruvate:2,4-bis(acetylamino)-2,4,6-trideoxy-beta-L-altropyranose transferase (phosphate-hydrolysing, 2,7-acetylamino-transfering, 2-carboxy-2-oxoethyl-forming) (EC 2.5.1.97), encoded by cni:Calni_0723.
- N-Acetylmuramate + Protein N-pros-phosphohistidine <-> 2-acetamido-3-O-[(1R)-1-carboxylatoethyl]-2-deoxy-6-O-phosphonato-beta-D-glucopyranose + Protein histidine in the cytosol. Protein-N(pai)-phosphohistidine:sugar N(pai)-phosphotransferase (EC 2.7.1.69), encoded by caer:CSV91_05390 or apv:Apar_0904 or ols:Olsu_0413 or lacy:A4V08_04565.
- 2-acetamido-3-O-[(1R)-1-carboxylatoethyl]-2-deoxy-6-O-phosphonato-beta-D-glucopyranose + H2O <-> D-Lactate + N-Acetyl-D-glucosamine 6-phosphate in the cytosol. N-Acetylmuramate 6-Phosphate Hydro-Lyase (N-Acetyl-D-Glucosamine 6-Phosphate Forming) (EC 4.2.1.126), encoded by rbp:B6259_08075.
- N-Acetyl-D-glucosamine 6-phosphate + H2O <-> Acetate + D-Glucosamine phosphate in the cytosol. N-Acetyl-D-glucosamine-6-phosphate amidohydrolase (EC 3.5.1.25), encoded by pcat:Pcatena_12940.
- D-Glucosamine phosphate <-> D-Glucosamine1-phosphate in the cytosol. Phosphoglucosamine Mutase (EC 5.4.2.10), encoded by olo:ADJ70_06955.
- Acetyl-CoA + D-Glucosamine1-phosphate -> CoA + H+ + N-Acetyl-D-glucosamine1-phosphate in the cytosol. Glucosamine-1-Phosphate N-Acetyltransferase (EC 2.3.1.157), encoded by pcat:Pcatena_02710.
- N-Acetyl-D-glucosamine1-phosphate + UTP <-> PPi + UDP-N-acetylglucosamine in the cytosol. Udp-N-Acetylglucosamine Diphosphorylase (EC 2.7.7.23), encoded by pcat:Pcatena_02710.
- UDP-N-acetylglucosamine + Phosphoenolpyruvate -> UDP-N-acetylglucosamine enolpyruvate + Phosphate in the cytosol. Phosphoenolpyruvate:Udp-N-Acetyl-D-Glucosamine 1-Carboxyvinyl-Transferase (EC 2.5.1.7), encoded by apv:Apar_1296 or mik:FOE78_13860 or ndk:I601_3289.
- NADP + UDP-MurNAc <-> NADPH + H+ + UDP-N-acetylglucosamine enolpyruvate in the cytosol. UDP-N-acetylmuramate:NADP+ oxidoreductase (EC 1.1.1.158, 1.3.1.98), encoded by ols:Olsu_1554 or ols:Olsu_1096.
- UDP-MurNAc + NAD <-> NADH + H+ + UDP-N-acetylglucosamine enolpyruvate in the cytosol. UDP-N-acetylmuramate:NADP+ oxidoreductase (EC 1.1.1.158, 1.3.1.98), encoded by ols:Olsu_1554 or ols:Olsu_1096.
- UDP-N-acetylglucosamine <-> UDP-N-acetyl-D-mannosamine in the cytosol. UDP-N-acetyl-D-glucosamine 2-epimerase (EC 5.1.3.14), no gene assigned.
- H2O + D-Glucosamine phosphate <-> NH3 + 6-O-phosphonato-beta-D-fructofuranose in the cytosol. D-Glucosamine-6-Phosphate Aminohydrolase (Ketol Isomerizing) (EC 3.5.99.6), encoded by caer:CSV91_09625.
- N-Acetyl-D-glucosamine 6-phosphate <-> N-Acetylmannosamine 6-phosphate in the cytosol. N-Acetyl-D-glucosamine 6-phosphate 2-epimerase (EC 5.1.3.9), encoded by apv:Apar_0927.
- Undecaprenylphosphate + UDP-L-Ara4FN + H+ <-> Undecaprenyl phosphate alpha-L-Ara4FN + UDP in the cytosol. Udp-4-Deoxy-4-Formamido-L-Arabinose:Undecaprenyl-Phosphate 4-Deoxy-4-Formamido-L-Arabinosyltransferase (EC 2.4.2.-, 2.7.8.30), encoded by sod:Sant_3568 or dbr:Deba_2097.
- CDP-glucose -> CDP-4-dehydro-6-deoxy-D-glucose + H2O in the cytosol. CDPglucose 4,6-hydro-lyase (EC 4.2.1.45), encoded by olo:ADJ70_13745.
- CDP-4-dehydro-3,6-dideoxy-D-glucose + H2O + NAD <-> NADH + H+ + CDP-4-dehydro-6-deoxy-D-glucose in the cytosol. CDP-4-dehydro-3,6-dideoxy-D-glucose:NAD+ 3-oxydoreductase (EC 1.17.1.1), encoded by olo:ADJ70_13740.
- H2O + NADP + CDP-4-dehydro-3,6-dideoxy-D-glucose <-> NADPH + H+ + CDP-4-dehydro-6-deoxy-D-glucose in the cytosol. CDP-4-dehydro-3,6-dideoxy-D-glucose:NADP+ 3-oxydoreductase (EC 1.17.1.1), encoded by olo:ADJ70_13740.
- Chitobiose + H2O <-> 2 N-Acetyl-beta-D-glucosamine in the cytosol. chitobiose N-acetylglucosaminohydrolase (EC 3.2.1.52), encoded by eyy:EGYY_04540.

Genes: dpy:BA022_00765, cni:Calni_0723, caer:CSV91_05390, apv:Apar_0904, ols:Olsu_0413, lacy:A4V08_04565, apv:Apar_1296, mik:FOE78_13860, ndk:I601_3289, sod:Sant_3568, dbr:Deba_2097, ols:Olsu_1554, ols:Olsu_1096, olo:ADJ70_13745, eyy:EGYY_04540, olo:ADJ70_06955, pcat:Pcatena_12940, apv:Apar_0927, olo:ADJ70_13740, rbp:B6259_08075, caer:CSV91_09625, pcat:Pcatena_02710